Lipoic acid metabolism - Mycoplasmopsis anatis
KEGG pathway mani00785
Organism: Mycoplasmopsis anatis (Prokaryotes > Bacteria > Mycoplasmatota > Mycoplasmopsis)
Projected from a reference pathway through KEGG orthologs, so not all of it need apply to this organism.
Only part of this genome's gene assignments is listed here.
Class: Metabolism > Metabolism of cofactors and vitamins

Pyruvate oxidation, pyruvate => acetyl-CoA (module M00307, complete in this genome):
Step 1: Pyruvate + Thiamin diphosphate => 2-(alpha-Hydroxyethyl)thiamine diphosphate. Pyruvate + Thiamin diphosphate <=> 2-(alpha-Hydroxyethyl)thiamine diphosphate + CO2 (R00014, EC 1.2.4.1). Catalysed by pyruvate dehydrogenase E1 component subunit alpha: pdhA (DP067_04045); pyruvate dehydrogenase E1 component subunit beta: DP067_04050.
Step 2: 2-(alpha-Hydroxyethyl)thiamine diphosphate + Enzyme N6-(lipoyl)lysine <=> [Dihydrolipoyllysine-residue acetyltransferase] S-acetyldihydrolipoyllysine + Thiamin diphosphate (R03270, EC 1.2.4.1). Catalysed by pyruvate dehydrogenase E1 component subunit alpha: pdhA; pyruvate dehydrogenase E1 component subunit beta: DP067_04050.
Step 3: [Dihydrolipoyllysine-residue acetyltransferase] S-acetyldihydrolipoyllysine => Acetyl-CoA + Enzyme N6-(dihydrolipoyl)lysine. Acetyl-CoA + Enzyme N6-(dihydrolipoyl)lysine <=> CoA + [Dihydrolipoyllysine-residue acetyltransferase] S-acetyldihydrolipoyllysine (R02569, EC 2.3.1.12). Catalysed by pyruvate dehydrogenase E2 component (dihydrolipoyllysine-residue acetyltransferase): DP067_04055.
* Alternative to steps 1-3: Pyruvate => Acetyl-CoA. Pyruvate + CoA + NAD+ <=> Acetyl-CoA + CO2 + NADH + H+ (R00209, EC 1.2.1.104). Catalysed by pyruvate dehydrogenase E1 component subunit alpha: pdhA; pyruvate dehydrogenase E1 component subunit beta: DP067_04050; dihydrolipoyl dehydrogenase: lpdA (DP067_04060); pyruvate dehydrogenase E2 component (dihydrolipoyllysine-residue acetyltransferase): DP067_04055.
Step 4: Enzyme N6-(dihydrolipoyl)lysine <=> Enzyme N6-(lipoyl)lysine. Enzyme N6-(dihydrolipoyl)lysine + NAD+ <=> Enzyme N6-(lipoyl)lysine + NADH + H+ (R07618, EC 1.8.1.4). Catalysed by dihydrolipoyl dehydrogenase: lpdA.

Further reactions:
* Dihydrolipoylprotein <=> Lipoylprotein. Dihydrolipoylprotein + NAD+ <=> Lipoylprotein + NADH + H+ (R03815, EC 1.8.1.4). Catalysed by dihydrolipoyl dehydrogenase: lpdA.

Modules complete in this genome:
* Pyruvate oxidation, pyruvate => acetyl-CoA (M00307)
